External stimuli response > drought > stomatal closure signalling > calcium sensor (CAS)
Glycine max, MapMan bin assignment (MapMan store resource 533)

Identifier: 26.5.1.2
Parent bin: External stimuli response > drought > stomatal closure signalling

Genes assigned to this bin (2):
- CAS (calcium sensing receptor, chloroplastic-like)
- LOC100806845 (calcium sensing receptor, chloroplastic)
